Vitamins and Cofactor Biosynthesis in Sphingobium herbicidovorans MH
Subsystem of EMBL GEMs Sphingobium herbicidovorans MH, a genome-scale metabolic model of Sphingobium herbicidovorans MH. It holds 6 reactions and 4 genes.
The model file names no subsystems; reactions are grouped by the subsystem or pathway that their identifiers have in BiGG, VMH, KEGG or MetaCyc, so a group may be only a fragment of its pathway.

1. Acyl Carrier Protein Synthase, EC 3.6.1.-
   Coenzyme A + H2O -> 2 H+ + Pantetheine 4'-phosphate + Adenosine 3',5'-bisphosphate  (cytosol)
   Genes: WP_037466434.1

2. Oxygen Independent coproporphyrinogen-III oxidase
   2 S-Adenosyl-L-methionine + Coproporphyrinogen III + 2 Nicotinamide adenine dinucleotide phosphate - reduced + 2 Ferredoxin (oxidized form 4:2) -> 2 CO2 + 2 5'-Deoxyadenosine + 2 H+ + 2 L-Methionine + 2 Nicotinamide adenine dinucleotide phosphate + Protoporphyrinogen IX + 2 Ferredoxin (reduced form 4:2)  (cytosol)
   Genes: WP_037467660.1

3. Hydroxymethylpyrimidine kinase (CTP)
   4-Amino-5-hydroxymethyl-2-methylpyrimidine + CTP -> 4-Amino-2-methyl-5-phosphomethylpyrimidine + CDP + H+  (cytosol)
   Genes: WP_037462531.1

4. Hydroxymethylpyrimidine kinase (UTP)
   4-Amino-5-hydroxymethyl-2-methylpyrimidine + UTP -> 4-Amino-2-methyl-5-phosphomethylpyrimidine + H+ + UDP  (cytosol)
   Genes: WP_037462531.1

5. Hydroxymethylpyrimidine kinase (GTP)
   4-Amino-5-hydroxymethyl-2-methylpyrimidine + GTP -> 4-Amino-2-methyl-5-phosphomethylpyrimidine + GDP + H+  (cytosol)
   Genes: WP_037462531.1

6. Phosphopantothenate-cysteine ligase, EC 6.3.2.5
   D-4'-Phosphopantothenate + CTP + L-Cysteine -> N-((R)-4-Phosphopantothenoyl)-L-cysteine + CDP + H+ + Phosphate  (cytosol)
   Genes: WP_037464629.1

Genes: WP_037466434.1, WP_037467660.1, WP_037462531.1, WP_037464629.1